DTTP biosynthesis in Halomonas fontilapidosi

Class: Pyrimidine metabolism. Proteins placed by automatic annotation (unreviewed entries).

Member: thymidylate synthase (EC 2.1.1.45). Genes: thyA (FHR95_002254, A0A7W5DLA9)
  dUMP + (6R)-5,10-methylene-5,6,7,8-tetrahydrofolate = 7,8-dihydrofolate + dTMP [RHEA:12104]
